Chorismate biosynthesis in Peteryoungia ipomoeae

Class: Metabolic intermediate biosynthesis. Proteins placed by automatic annotation (unreviewed entries).

Sub-pathway: chorismate from D-erythrose 4-phosphate and phosphoenolpyruvate
Step 2 of 7: 3-dehydroquinate synthase (EC 4.2.3.4). Genes: aroB (FAA97_14350, A0A4S8P000)
  7-phospho-2-dehydro-3-deoxy-D-arabino-heptonate = 3-dehydroquinate + phosphate [RHEA:21968]
Step 3 of 7: 3-dehydroquinate dehydratase (EC 4.2.1.10). Genes: aroQ (FAA97_19330, A0A4S8NYL1), aroQ (FAA97_04815, A0A4S8PBG0)
  3-dehydroquinate = 3-dehydroshikimate + H2O [RHEA:21096]
Step 4 of 7: shikimate dehydrogenase (NADP(+)) (EC 1.1.1.25). Genes: aroE (FAA97_12680, A0A4S8P0Q0)
  shikimate + NADP(+) = 3-dehydroshikimate + NADPH + H(+) [RHEA:17737]
Step 5 of 7: shikimate kinase (EC 2.7.1.71). Genes: aroK (FAA97_14345, A0A4S8P3W8)
  shikimate + ATP = 3-phosphoshikimate + ADP + H(+) [RHEA:13121]
Step 6 of 7: 3-phosphoshikimate 1-carboxyvinyltransferase (EC 2.5.1.19). Genes: aroA (FAA97_11525, A0A4S8NZP3)
  3-phosphoshikimate + phosphoenolpyruvate = 5-O-(1-carboxyvinyl)-3-phosphoshikimate + phosphate [RHEA:21256]
Step 7 of 7: chorismate synthase (EC 4.2.3.5). Genes: aroC (FAA97_11100, A0A4S8P5X3)
  5-O-(1-carboxyvinyl)-3-phosphoshikimate = chorismate + phosphate [RHEA:21020]
